Organism: Pukyongia salina. Proteins placed by automatic annotation (unreviewed entries).

Sub-pathway: L-alanine and anthranilate from L-kynurenine
Step 1 of 1: kynureninase (EC 3.7.1.3). Genes: kynU (C5O00_08960, A0A2S0HX79)
  3-hydroxy-L-kynurenine + H2O = 3-hydroxyanthranilate + L-alanine + H(+) [RHEA:25143]
  L-kynurenine + H2O = anthranilate + L-alanine + H(+) [RHEA:16813]

Pathway: L-kynurenine degradation (amino-acid degradation) in Pukyongia salina.
